Organism: Cardamine hirsuta
Source: MapMan bin assignment (PLAZA 5.0)

Genes assigned to this bin (2):
- CARHR150580
- CARHR150590

MapMan bin: Amino acid metabolism > degradation > branched-chain amino acid > isovaleryl-CoA-dehydrogenase (IVDH)
Identifier: 4.2.7.3
Parent bin: Amino acid metabolism > degradation > branched-chain amino acid
